A KEGG organism pathway
Organism: Lelliottia sp. WB101 (Prokaryotes > Bacteria > Enterobacteria > Lelliottia)
Projected from a reference pathway through KEGG orthologs, so not all of it need apply to this organism.

[Genes]
  mutS (DAI21_09540): DNA mismatch repair protein MutS [K03555]
  DAI21_09160: DNA mismatch repair endonuclease MutH [K03573]
  DAI21_05360: DNA helicase II [K03657; EC 5.6.2.4]
  DAI21_12970: exodeoxyribonuclease I [K01141; EC 3.1.11.1]
  DAI21_11095: exodeoxyribonuclease VII large subunit [K03601; EC 3.1.11.6]
  DAI21_21735: exodeoxyribonuclease VII small subunit [K03602; EC 3.1.11.6]
  DAI21_13775: exodeoxyribonuclease X [K10857; EC 3.1.11.-]
  DAI21_08950: single-stranded-DNA-specific exonuclease RecJ [K07462; EC 3.1.-.-]
  DAI21_02960: single-stranded DNA-binding protein SSB1 [K03111]
  DAI21_00320: DNA polymerase III subunit alpha [K02337; EC 2.7.7.7]
  DAI21_04345: DNA polymerase III subunit beta [K02338; EC 2.7.7.7]
  DAI21_21385: DNA polymerase III subunit gamma/tau [K02343; EC 2.7.7.7]
  DAI21_20590: DNA polymerase III subunit delta [K02340; EC 2.7.7.7]
  DAI21_18365: DNA polymerase III subunit delta' [K02341; EC 2.7.7.7]
  DAI21_00160: DNA polymerase III subunit epsilon [K02342; EC 2.7.7.7]
  DAI21_13785: DNA polymerase III subunit theta [K02345; EC 2.7.7.7]
  DAI21_22480: DNA polymerase III subunit theta [K02345; EC 2.7.7.7]
  DAI21_07145: DNA polymerase III subunit chi [K02339; EC 2.7.7.7]
  DAI21_01305: DNA polymerase III subunit psi [K02344; EC 2.7.7.7]
  ligA (DAI21_11490): DNA ligase [K01972; EC 6.5.1.2]
  DAI21_03940: NAD-dependent DNA ligase LigB [K01972; EC 6.5.1.2]
  DAI21_06315: adenine-specific DNA-methyltransferase [K06223; EC 2.1.1.72]
  DAI21_18000: restriction endonuclease subunit M [K06223; EC 2.1.1.72]
  DAI21_10180: adenine methylase [K06223; EC 2.1.1.72]

Name of this pathway: Mismatch repair - Lelliottia sp. WB101
KEGG pathway lew03430
Class: Genetic Information Processing > Replication and repair
